One subsystem of EMBL GEMs Sulfurimonas autotrophica DSM 16294, a genome-scale metabolic model of Sulfurimonas autotrophica DSM 16294: 40 reactions and 20 genes.
The model file names no subsystems; reactions are grouped by the subsystem or pathway that their identifiers have in BiGG, VMH, KEGG or MetaCyc, so a group may be only a fragment of its pathway.

1. 3-deoxy -D-manno-octulosonic -acid 8-phosphate synthase, EC 2.5.1.55
   D-Arabinose 5-phosphate + H2O + Phosphoenolpyruvate => 3-Deoxy-D-manno-octulosonate 8-phosphate + Phosphate  (cytosol)
   Genes: WP_013326175.1

2. 3-deoxy-manno-octulosonate-8-phosphatase, EC 3.1.3.45
   H2O + 3-Deoxy-D-manno-octulosonate 8-phosphate => 3-Deoxy-D-manno-2-octulosonate + Phosphate  (cytosol)
   Genes: WP_013326952.1

3. 3-deoxy-manno-octulosonate cytidylyltransferase, EC 2.7.7.38
   CTP + 3-Deoxy-D-manno-2-octulosonate => CMP-3-deoxy-D-manno-octulosonate + Diphosphate  (cytosol)
   Genes: WP_013325939.1

4. 3-deoxy-D-manno-octulosonic acid transferase, EC 2.4.99.12
   CMP-3-deoxy-D-manno-octulosonate + 2,3,2'3'-Tetrakis(beta-hydroxymyristoyl)-D-glucosaminyl-1,6-beta-D-glucosamine 1,4'-bisphosphate => CMP + H+ + KDO-lipid IV(A)  (cytosol)

5. 3-deoxy-D-manno-octulosonic acid transferase, EC 2.4.99.13
   CMP-3-deoxy-D-manno-octulosonate + KDO-lipid IV(A) => CMP + H+ + KDO(2)-lipid IV(A)  (cytosol)

6. Endotoxin Synthesis (lauroyl transferase), EC 2.3.1.241
   Dodecanoyl-ACP (n-C12:0ACP) + KDO(2)-lipid IV(A) => Acyl carrier protein + KDO(2)-lipid IV(A) with laurate  (cytosol)

7. UDP-N-acetylglucosamine acyltransferase, EC 2.3.1.129
   (R)-3-Hydroxytetradecanoyl-[acyl-carrier protein] + UDP-N-acetyl-D-glucosamine <=> Acyl carrier protein + UDP-3-O-(3-hydroxytetradecanoyl)-N-acetylglucosamine  (cytosol)
   Genes: WP_013327275.1

8. UDP-3-O-acetylglucosamine deacetylase, EC 3.5.1.108
   H2O + UDP-3-O-(3-hydroxytetradecanoyl)-N-acetylglucosamine => Acetate + UDP-3-O-(3-hydroxytetradecanoyl)-D-glucosamine  (cytosol)

9. UDP-3-O-(3-hydroxymyristoyl)glucosamine acyltransferase, EC 2.3.1.191
   (R)-3-Hydroxytetradecanoyl-[acyl-carrier protein] + UDP-3-O-(3-hydroxytetradecanoyl)-D-glucosamine => Acyl carrier protein + H+ + UDP-2,3-bis(3-hydroxytetradecanoyl)glucosamine  (cytosol)

10. Lipid A disaccaride synthase, EC 2.4.1.182
   2,3-Bis(3-hydroxytetradecanoyl)-beta-D-glucosaminyl 1-phosphate + UDP-2,3-bis(3-hydroxytetradecanoyl)glucosamine => H+ + Lipid A Disaccharide + UDP  (cytosol)

11. Tetraacyldisaccharide 4'kinase, EC 2.7.1.130
   ATP + Lipid A Disaccharide => ADP + H+ + 2,3,2'3'-Tetrakis(beta-hydroxymyristoyl)-D-glucosaminyl-1,6-beta-D-glucosamine 1,4'-bisphosphate  (cytosol)
   Genes: WP_013326702.1

12. UDP-sugar hydrolase, EC 3.6.1.54
   H2O + UDP-2,3-bis(3-hydroxytetradecanoyl)glucosamine => 2 H+ + 2,3-Bis(3-hydroxytetradecanoyl)-beta-D-glucosaminyl 1-phosphate + UMP  (cytosol)
   Genes: WP_013326428.1

13. Endotoxin Synthesis (myristoyl transferase), EC 2.3.1.243
   KDO(2)-lipid IV(A) with laurate + Myristoyl-ACP (n-C14:0ACP) => Acyl carrier protein + KDO(2)-lipid (A)  (cytosol)

14. Heptosyltransferase I (LPS core synthesis), EC 2.4
   ADP-L-glycero-D-manno-heptose + KDO(2)-lipid (A) => ADP + H+ + Heptosyl-kdo2-lipidA  (cytosol)

15. Heptosyltransferase II (LPS core synthesis), EC 2
   ADP-L-glycero-D-manno-heptose + Heptosyl-kdo2-lipidA => ADP + H+ + Heptosyl-heptosyl-kdo2-lipidA  (cytosol)
   Genes: WP_013327366.1

16. Glucosyltransferase (LPS core synthesis) (glucosyl-(1->4Hep1)-heptosyl-(1->3)-heptosyl-(1->5)-kdo2-lipidA)
   Heptosyl-heptosyl-kdo2-lipidA + UDPglucose => H+ + UDP + Glucosyl-heptosyl-heptosyl-kdo2-lipidA  (cytosol)
   Genes: WP_013327363.1

17. Heptosyltransferase (LPS core synthesis) (heptosyl-(1->3Hep2)-glucosyl-(1->4Hep1)-heptosyl-(1->3)-heptosyl-(1->5)-kdo2-lipidA)
   ADP-L-glycero-D-manno-heptose + Glucosyl-heptosyl-heptosyl-kdo2-lipidA => ADP + H+ + Heptosyl-glucosyl-heptosyl-heptosyl-kdo2-lipidA  (cytosol)

18. Geobacter metallireucens modelified lipid A transport via ABC system (periplasm)
   ATP [cytosol] + H2O [cytosol] + Heptosyl-glucosyl-heptosyl-heptosyl-kdo2-lipidA [cytosol] => ADP [cytosol] + H+ [cytosol] + Phosphate [cytosol] + Heptosyl-glucosyl-heptosyl-heptosyl-kdo2-lipidA [periplasm]
   Genes: WP_083778328.1

19. 4-amino-4-deoxy-L-arabinotransferase (LPS lipid A modification, periplasmic face of membrane))
   Undecaprenyl phosphate-4-amino-4-deoxy-L-arabinose + Heptosyl-glucosyl-heptosyl-heptosyl-kdo2-lipidA => Undecaprenyl phosphate + 4-Amino-4-deoxy-L-arabinose modified core oligosaccharide lipid A (G. metallireducens, variant 1)  (periplasm)

20. G. metallireducens core lipid A transport via ABC system (periplasm to extracellular)
   ATP [cytosol] + H2O [cytosol] + 4-Amino-4-deoxy-L-arabinose modified core oligosaccharide lipid A (G. metallireducens, variant 1) [periplasm] => ADP [cytosol] + H+ [cytosol] + Phosphate [cytosol] + 4-Amino-4-deoxy-L-arabinose modified core oligosaccharide lipid A (G. metallireducens, variant 1) [extracellular space]

21. Undecaprenyl phosphate transport (cytoplasm to periplasm)
   Undecaprenyl phosphate [periplasm] => Undecaprenyl phosphate [cytosol]

22. Galactosyltransferase LPS O antigen biosynthesis
   Undecaprenyl phosphate + UDPgalactose => UMP + Undecaprenyl-diphosphate-galactose  (cytosol)

23. Rhamnosyl transferase LPS O antigen biosynthesis
   DTDP-L-rhamnose + Undecaprenyl-diphosphate-galactose => DTDP + H+ + Undecaprenyl-diphosphate-galactose-rhamnose  (cytosol)

24. Mannosyl transferase LPS O antigen biosynthesis
   GDP-D-mannose + Undecaprenyl-diphosphate-galactose-rhamnose => GDP + H+ + Undecaprenyl-diphosphate-galactose-rhamnose-mannose  (cytosol)

25. Abequosyl transferase LPS O antigen biosynthesis
   Undecaprenyl-diphosphate-galactose-rhamnose-mannose + CDP-abequose => CDP + H+ + Undecaprenyl diphosphate galactose-rhamnose-mannose-abequose  (cytosol)

26. Undecaprenyl phosphate-L-Ara4FN transferase
   Undecaprenyl phosphate + Uridine 5''-diphospho-{beta}-4-deoxy-4-formamido-L-arabinose => Undecaprenyl phosphate-4-amino-4-formyl-L-arabinose + UDP  (cytosol)
   Genes: WP_013327355.1

27. Undecaprenyl phosphate-L-Ara4FN formylase
   H2O + Undecaprenyl phosphate-4-amino-4-formyl-L-arabinose => Formate + Undecaprenyl phosphate-4-amino-4-deoxy-L-arabinose  (cytosol)

28. Transport (cytoplasm to periplasm)
   Undecaprenyl phosphate-4-amino-4-deoxy-L-arabinose [cytosol] => Undecaprenyl phosphate-4-amino-4-deoxy-L-arabinose [periplasm]

29. Lipid A transport via ABC system (periplasm)
   ATP [cytosol] + H2O [cytosol] + KDO(2)-lipid (A) [cytosol] => ADP [cytosol] + H+ [cytosol] + Phosphate [cytosol] + KDO(2)-lipid (A) [periplasm]
   Genes: WP_013327830.1 or WP_083778328.1

30. Phosphoethanolamine transferase (c-C16:1)
   KDO(2)-lipid (A) + Phosphatidylethanolamine (dihexadec-9enoyl, n-C16:1) => 1,2-Diacyl-sn-glycerol (dihexadec-9-enoyl, n-C16:1) + Phosphoethanolamine KDO(2)-lipid (A)  (periplasm)
   Genes: WP_013327076.1

31. Phosphoethanolamine lipid A transport via vector (periplasm to extracellular)
   Phosphoethanolamine KDO(2)-lipid (A) [periplasm] => Phosphoethanolamine KDO(2)-lipid (A) [extracellular space]

32. Phosphoethanolamine transferase (c-C16:1)
   KDO(2)-lipid (A) + Phosphatidylethanolamine (dioctadec-11-enoyl, n-C18:1) => 1,2-Diacyl-sn-glycerol (dioctadec-11-enoyl, n-C18:1) + Phosphoethanolamine KDO(2)-lipid (A)  (periplasm)
   Genes: WP_013327076.1

33. Sedoheptulose 7-phosphate isomerase, EC 5.3.1.28
   Sedoheptulose 7-phosphate => D-Glycero-D-manno-heptose 7-phosphate  (cytosol)
   Genes: WP_013327375.1

34. D-glycero-D-manno-heptose 7-phosphate kinase
   ATP + D-Glycero-D-manno-heptose 7-phosphate => ADP + D-Glycero-D-manno-heptose 1,7-bisphosphate + H+  (cytosol)
   Genes: WP_013327368.1

35. D-glycero-D-manno-heptose 1,7-bisphosphate phosphatase
   D-Glycero-D-manno-heptose 1,7-bisphosphate + H2O => D-Glycero-D-manno-heptose 1-phosphate + Phosphate  (cytosol)
   Genes: WP_013326825.1 or WP_013327374.1

36. D-glycero-D-manno-hepose 1-phosphate adenyltransferase, EC 2.7.7.70
   ATP + D-Glycero-D-manno-heptose 1-phosphate + H+ => ADP-D-glycero-D-manno-heptose + Diphosphate  (cytosol)
   Genes: WP_013327368.1

37. ADP-D-glycero-D-manno-heptose epimerase, EC 5.1.3.20
   ADP-D-glycero-D-manno-heptose => ADP-L-glycero-D-manno-heptose  (cytosol)
   Genes: WP_013327301.1 or WP_013327369.1

38. UDP-glucuronate C-4'' decarboxylase, EC 1.1.1.305
   Nicotinamide adenine dinucleotide + UDP-D-glucuronate => CO2 + Nicotinamide adenine dinucleotide - reduced + UDP-4-keto-pyranose  (cytosol)

39. UDP-4''-ketopentose:UDP-4-amino-4-deoxy-L-arabinose aminotransferase, EC 2.6.1.87
   L-Glutamate + UDP-4-keto-pyranose <=> 2-Oxoglutarate + Uridine 5''-diphospho-{beta}-4-deoxy-4-amino-L-arabinose  (cytosol)
   Genes: WP_013325947.1 or WP_013326701.1

40. UDP-L-Ara4N formyltransferase, EC 2.1.2.13
   10-Formyltetrahydrofolate + Uridine 5''-diphospho-{beta}-4-deoxy-4-amino-L-arabinose => H+ + 5,6,7,8-Tetrahydrofolate + Uridine 5''-diphospho-{beta}-4-deoxy-4-formamido-L-arabinose  (cytosol)

Genes: WP_013327301.1, WP_013327369.1, WP_013327363.1, WP_083778328.1, WP_013327368.1, WP_013326825.1, WP_013327374.1, WP_013327366.1, WP_013325939.1, WP_013326952.1, WP_013326175.1, WP_013327830.1, WP_013327076.1, WP_013327375.1, WP_013326702.1, WP_013327275.1, WP_013325947.1, WP_013326701.1, WP_013327355.1, WP_013326428.1

Subsystem: Lipopolysaccharide Biosynthesis / Recycling